Organism: Rattus norvegicus (translated from human by orthology)

Regulation collected from pathway and interaction resources:
- A0A0G2JTW1 activates [this gene product] [HINT, HPRD, Wang; PMID 14966141, 33961781]
- A6IMG4 activates [this gene product] [SignaLink3; PMID 11585904, 23331499]
- Nck1 activates [this gene product] [HPRD, Wang; PMID 10805734, 9135144]
- Pebp1 activates [this gene product] [SignaLink3; PMID 11585904, 23331499]
- A6J4J4 acts on [this gene product] [SPIKE; PMID 17525332]
- Map3k7 (Mitogen-activated protein kinase kinase kinase 7) activates [this gene product] [HPRD, InnateDB, KEGG, Wang; PMID 10807933]
- Traf3 activates [this gene product] [SPIKE, Wang; PMID 14743216]
- Traf6 activates [this gene product] [SPIKE, Wang; PMID 16286467]
- Signalling regulators without a cited paper, each activates [this gene product]: A0A0G2K100, A0A0G2K130, A6IYM5, A6J802, Casp2, Cd40, Cradd, Efnb1, Ephb1, Ephb2, Fadd, Il1a, Il1r1, Irak1, Madd, Map3k5, Myd88, Tab1, Tab2, Tnf, Tnfrsf1a, Tp53 [Wang]; A0A0G2K6K3, Ltbr, Map3k8, Scyl1 [KEGG]; Cd40lg, Traf2 [KEGG, Wang]
- Signalling regulators without a cited paper, each acts on [this gene product]: Map3k1 [KEGG, PhosphoPoint, Wang]
- Foxp3 regulates transcription of [this gene product] [HTRIdb; PMID 20554955]
- Binding partners, no direction known: A0A8I6A7P3 [SPIKE; PMID 20936779]; A0A8I6AFW8 [SPIKE; PMID 20936779]; A6HG65 [HINT, IntAct; PMID 25852190, 32707033, 33961781]; A6KLP6 [SPIKE; PMID 20936779]; Birc2 [InnateDB, SPIKE; PMID 20184394, 18022362]; H2bc4 [SPIKE; PMID 20936779]; H2bc4 [SPIKE; PMID 20936779]; H3c13 [SPIKE; PMID 20936779]; Hist1h2bo [SPIKE; PMID 20936779]; Kif26b [SPIKE; PMID 20936779]; Prkce [SPIKE; PMID 20936779]

Target: Map4k4
Identifier: A0A8I5ZLV4